A KEGG organism pathway
Organism: Citrobacter sp. TSA-1 (Prokaryotes > Bacteria > Enterobacteria > Citrobacter)
The steps and any description are KEGG's general ones. This genome's genes are matched to them by orthology.

[Reactions]
- Propenoyl-CoA <=> 3-Hydroxypropionyl-CoA. 3-Hydroxypropionyl-CoA <=> Propenoyl-CoA + H2O (R03045, EC 4.2.1.17). Catalysed by 3-hydroxyacyl-CoA dehydrogenase / enoyl-CoA hydratase / 3-hydroxybutyryl-CoA epimerase: fadJ (HF677_007215); 3-hydroxyacyl-CoA dehydrogenase / enoyl-CoA hydratase / 3-hydroxybutyryl-CoA epimerase / enoyl-CoA isomerase: fadB (HF677_024645).
- (R)-Methylmalonyl-CoA <=> Succinyl-CoA (R00833, EC 5.4.99.2). Catalysed by methylmalonyl-CoA mutase: scpA (HF677_004050).
- Oxaloacetate + Propanoyl-CoA <=> 2-Methylcitrate. 2-Methylcitrate + CoA <=> Propanoyl-CoA + Oxaloacetate + H2O (R00931, EC 2.3.3.5). Catalysed by 2-methylcitrate synthase: prpC (HF677_018265).
- 2-Methylcitrate => (Z)-But-2-ene-1,2,3-tricarboxylate. 2-Methylcitrate <=> (Z)-But-2-ene-1,2,3-tricarboxylate + H2O (R04424, EC 4.2.1.79). Catalysed by 2-methylcitrate dehydratase: HF677_018260.
- (Z)-But-2-ene-1,2,3-tricarboxylate <=> (2S,3R)-3-Hydroxybutane-1,2,3-tricarboxylate. (2S,3R)-3-Hydroxybutane-1,2,3-tricarboxylate <=> (Z)-But-2-ene-1,2,3-tricarboxylate + H2O (R04425, EC 4.2.1.99). Catalysed by aconitate hydratase 2 / 2-methylisocitrate dehydratase: acnB (HF677_019315); aconitate hydratase A / 2-methylisocitrate dehydratase: acnA (HF677_011010).
- (2S,3R)-3-Hydroxybutane-1,2,3-tricarboxylate <=> Succinate. (2S,3R)-3-Hydroxybutane-1,2,3-tricarboxylate <=> Pyruvate + Succinate (R00409, EC 4.1.3.30). Catalysed by isocitrate/methylisocitrate lyase: aceA (HF677_022235); methylisocitrate lyase: prpB (HF677_018270).
- Propanoyl-CoA <=> Propionyladenylate. Propionyladenylate + CoA <=> AMP + Propanoyl-CoA (R00926, EC 6.2.1.1, 6.2.1.17). Catalysed by acetyl-CoA synthetase: acs (HF677_021935); propionyl-CoA synthetase: prpE (HF677_018255).
- Propionyladenylate <=> Propanoate. ATP + Propanoate <=> Diphosphate + Propionyladenylate (R01354, EC 6.2.1.1, 6.2.1.17). Catalysed by acetyl-CoA synthetase: acs; propionyl-CoA synthetase: prpE.
- Propanoyl phosphate <=> Propanoyl-CoA. Propanoyl-CoA + Orthophosphate <=> Propanoyl phosphate + CoA (R00921, EC 2.3.1.222, 2.3.1.8). Catalysed by phosphate acetyltransferase: pta (HF677_007645); phosphate propanoyltransferase: HF677_009355.
- Propanoyl-CoA => Succinyl-CoA. Propanoyl-CoA + Succinate <=> Succinyl-CoA + Propanoate (R11773, EC 2.8.3.27). Catalysed by propionyl-CoA:succinyl-CoA transferase: HF677_004035.
- 2-Oxobutanoate <=> Propanoyl-CoA. 2-Oxobutanoate + CoA <=> Propanoyl-CoA + Formate (R06987, EC 2.3.1.54). Catalysed by formate C-acetyltransferase: pflB (HF677_002795), pflB (HF677_015320).
- Enzyme N6-(dihydrolipoyl)lysine => Enzyme N6-(lipoyl)lysine. Enzyme N6-(dihydrolipoyl)lysine + NAD+ <=> Enzyme N6-(lipoyl)lysine + NADH + H+ (R07618, EC 1.8.1.4). Catalysed by dihydrolipoyl dehydrogenase: lpdA (HF677_019335).
- Propanoate <=> Propanoyl phosphate. ATP + Propanoate <=> ADP + Propanoyl phosphate (R01353, EC 2.7.2.1, 2.7.2.15). Catalysed by acetate kinase: ackA (HF677_007650); propionate kinase: tdcD (HF677_002790); propionate kinase: HF677_009305.
- Propenoyl-CoA => Propanoyl-CoA. Propanoyl-CoA + NADP+ <=> Propenoyl-CoA + NADPH + H+ (R00919, EC 1.3.1.-). Catalysed by acrylyl-CoA reductase (NADPH): HF677_002160.
- beta-Alanine <=> 3-Oxopropanoate. beta-Alanine + 2-Oxoglutarate <=> 3-Oxopropanoate + L-Glutamate (R00908, EC 2.6.1.19). Catalysed by 4-aminobutyrate aminotransferase: puuE (HF677_012755); 4-aminobutyrate aminotransferase / (S)-3-amino-2-methylpropionate transaminase / 5-aminovalerate transaminase: gabT (HF677_005435).
- Acetyl-CoA => Malonyl-CoA. ATP + Acetyl-CoA + HCO3- <=> ADP + Orthophosphate + Malonyl-CoA (R00742, EC 6.4.1.2). Catalysed by acetyl-CoA carboxylase, biotin carboxylase subunit: accC (HF677_002140); acetyl-CoA carboxylase carboxyl transferase subunit alpha: accA (HF677_019015); acetyl-CoA carboxylase carboxyl transferase subunit beta: accD (HF677_007550); acetyl-CoA carboxylase biotin carboxyl carrier protein: accB (HF677_002145).
- (S)-Methylmalonyl-CoA => Propanoyl-CoA. (S)-Methylmalonyl-CoA <=> Propanoyl-CoA + CO2 (R00923, EC 4.1.1.-). Catalysed by methylmalonyl-CoA decarboxylase: scpB (HF677_004040).
- Succinate <=> Succinyl-CoA. ATP + Succinate + CoA <=> ADP + Orthophosphate + Succinyl-CoA (R00405, EC 6.2.1.5). Catalysed by succinyl-CoA synthetase alpha subunit: sucD (HF677_016280); succinyl-CoA synthetase beta subunit: sucC (HF677_016285).
- Glycerone phosphate => Methylglyoxal. Glycerone phosphate <=> Methylglyoxal + Orthophosphate (R01016, EC 4.2.3.3). Catalysed by methylglyoxal synthase: mgsA (HF677_015060).
- Methylglyoxal => Hydroxyacetone. Methylglyoxal + NADPH + H+ <=> Hydroxyacetone + NADP+ (R02528, EC 1.1.1.-). Catalysed by NADP-dependent alcohol dehydrogenase: yqhD (HF677_003360).
- Hydroxyacetone => Propane-1,2-diol. Propane-1,2-diol + NAD+ <=> Hydroxyacetone + NADH + H+ (R10717, EC 1.1.1.6). Catalysed by glycerol dehydrogenase: HF677_003035, HF677_022590.
- Propane-1,2-diol <=> (S)-Lactaldehyde. Propane-1,2-diol + NAD+ <=> (S)-Lactaldehyde + NADH + H+ (R02257, EC 1.1.1.77). Catalysed by lactaldehyde reductase: fucO (HF677_004605).
- (S)-Lactaldehyde <=> Methylglyoxal. (S)-Lactaldehyde + NAD+ <=> Methylglyoxal + NADH + H+ (R10715, EC 1.1.1.6). Catalysed by glycerol dehydrogenase: HF677_003035, HF677_022590.
- Propane-1,2-diol => Propanal. Propane-1,2-diol <=> Propanal + H2O (R02376, EC 4.2.1.28). Catalysed by propanediol dehydratase large subunit: pduC (HF677_009390); propanediol dehydratase medium subunit: pduD (HF677_009385); propanediol dehydratase small subunit: pduE (HF677_009380).
- Propanal => Propane-1-ol. Propane-1-ol + NAD+ <=> Propanal + NADH + H+ (R02377, EC 1.1.1.202). Catalysed by 1,3-propanediol dehydrogenase: HF677_003055.
- Propanal => Propanoyl-CoA. Propanal + NAD+ + CoA <=> Propanoyl-CoA + NADH + H+ (R09097, EC 1.2.1.87). Catalysed by propionaldehyde dehydrogenase: pduP (HF677_009335).

The pathway described above: Propanoate metabolism - Citrobacter sp. TSA-1
KEGG pathway cib00640
Class: Metabolism > Carbohydrate metabolism

[Modules complete in this genome]
- Methylcitrate cycle (M00982)
